L-alanine degradation via transaminase pathway in Trypanosoma cruzi strain CL Brener

Class: Amino-acid degradation. Proteins placed by automatic annotation (unreviewed entries).

Other members. Genes: Tc00.1047053510889.140 (Q4E2N6), Tc00.1047053510889.120 (Q4E2N8), Tc00.1047053506529.430 (Q4E5N8), Tc00.1047053506529.420 (Q4E5P0)
